Cyanate degradation

Organism: Olea europaea var. sylvestris
Source: Plant Reactome R-OES-1119586; GO: cyanate catabolic process (GO:0009440)

Inferred computationally, by protein orthology, from the curated rice pathway; names of forms and residue numbers follow that pathway's proteins.

Parent pathway: Inorganic nutrients metabolism

Steps in order:

Step 1. Cyanate lyase
Reaction: HCO3- + cyanate + H+ => CO2 + carbamate
Takes place in: cytosol
Catalysed by: OE9A025225, cyanate hydratase activity (EC 4.2.1.104)
Where:
  HCO3- = hydrogencarbonate
Followed by: step 2

Step 2. carbonic anhydrase
Reaction: CO2 + H2O => HCO3-
Takes place in: cytosol
Catalysed by: carbonate dehydratase, carbonate dehydratase activity (EC 4.2.1.1)
Where:
  carbonate dehydratase = any of Homologues of bifunctional monodehydroascorbate reductase and carbonic anhydrasenectarin-3 precursor (LOC_OS02G33030), Homologues of bifunctional monodehydroascorbate reductase and carbonic anhydrasenectarin-3 precursor (LOC_OS08G32750), Homologues of carbonic anhydrase (LOC_OS01G45274), Homologues of carbonic anhydrase (LOC_OS09G28910)
  Homologues of bifunctional monodehydroascorbate reductase and carbonic anhydrasenectarin-3 precursor (LOC_OS02G33030) = any of OE9A110026, OE9A062902, OE9A119765
  Homologues of bifunctional monodehydroascorbate reductase and carbonic anhydrasenectarin-3 precursor (LOC_OS08G32750) = any of OE9A067253, OE9A052730, OE9A089042
  Homologues of carbonic anhydrase (LOC_OS01G45274) = any of OE9A073601, OE9A084575, OE9A099148, OE9A114763, OE9A071787
  Homologues of carbonic anhydrase (LOC_OS09G28910) = any of OE9A047843, OE9A026054, OE9A103131

Genes (15): OE9A025225, OE9A026054, OE9A047843, OE9A052730, OE9A062902, OE9A067253, OE9A071787, OE9A073601, OE9A084575, OE9A089042, OE9A099148, OE9A103131, OE9A110026, OE9A114763, OE9A119765